# Toll and Imd signaling pathway - Enoplosus armatus (old wife)
KEGG pathway earm04624
Organism: Enoplosus armatus (old wife) (Eukaryotes > Animals > Fishes > other Teleostei)
Projected from a reference pathway through KEGG orthologs, so not all of it need apply to this organism.
Only part of this genome's gene assignments is listed here.
Class: Organismal Systems > Immune system

Interactions and regulation (reference wiring, genes placed by orthology)
  irak4 binds myd88 and irak1.
  irak1 activates nfkbiab/nfkbiaa by phosphorylation.
  nfkbiab/nfkbiaa binds rel.
  fbxw11a activates nfkbiab/nfkbiaa by ubiquitination.
  duox activates Hydrogen peroxide.
  mapk14b group (mapk14b, mapk12a, mapk14a, mapk13, mapk12b, mapk11, 139288610 [P38]) activates atf2 by phosphorylation.
  ube2d4 group (ube2d4, ube2d2, ube2d1b, 139291613 [UBE2D], 139293890 [UBE2D], 139298147 [UBE2D]) binds ube2v1/ube2v2/139288710 [UBE2V] and birc2.
  ube2v1/ube2v2/139288710 [UBE2V] binds ube2na/ube2nb.
  birc2 binds ube2na/ube2nb.
  birc2 binds casp10/casp8/139296093 [CASP8] (ubiquitination).
  casp10/casp8/139296093 [CASP8] binds fadd.
  map3k7/139298179 [MAP3K7] activates map2k7 by phosphorylation.
  map3k7/139298179 [MAP3K7] binds tab2.
  map2k7 activates mapk9 group (mapk9, mapk8a, mapk10, mapk8b) by phosphorylation.
  ikbkb activates nfkb1 by phosphorylation.
  faf1 inhibits nfkb1.

Genes
  pglyrp5 (139285608): peptidoglycan recognition protein [K01446]
  139296705: peptidoglycan recognition protein [K01446]
  pglyrp6 (139299834): peptidoglycan recognition protein [K01446]
  fadd (139283999): FAS-associated death domain protein [K02373]
  nfkb1 (139291013): nuclear factor NF-kappa-B p105 subunit [K02580]
  fbxw11a (139290999): F-box and WD-40 domain protein 1/11 [K03362]
  casp10 (139292043): caspase 8 [K04398; EC 3.4.22.61]
  casp8 (139296092): caspase 8 [K04398; EC 3.4.22.61]
  139296093: caspase 8 [K04398; EC 3.4.22.61]
  tab2 (139302271): TAK1-binding protein 2 [K04404]
  139298179: mitogen-activated protein kinase kinase kinase 7 [K04427; EC 2.7.11.25]
  map3k7 (139302669): mitogen-activated protein kinase kinase kinase 7 [K04427; EC 2.7.11.25]
  map3k4 (139293983): mitogen-activated protein kinase kinase kinase 4 [K04428; EC 2.7.11.25]
  map2k7 (139294678): mitogen-activated protein kinase kinase 7 [K04431; EC 2.7.12.2]
  mapk9 (139291064): mitogen-activated protein kinase 8/9/10 (c-Jun N-terminal kinase) [K04440; EC 2.7.11.24]
  mapk8a (139294113): mitogen-activated protein kinase 8/9/10 (c-Jun N-terminal kinase) [K04440; EC 2.7.11.24]
  mapk10 (139301007): mitogen-activated protein kinase 8/9/10 (c-Jun N-terminal kinase) [K04440; EC 2.7.11.24]
  mapk8b (139303017): mitogen-activated protein kinase 8/9/10 (c-Jun N-terminal kinase) [K04440; EC 2.7.11.24]
  mapk14b (139282793): p38 MAP kinase [K04441; EC 2.7.11.24]
  mapk12a (139287062): p38 MAP kinase [K04441; EC 2.7.11.24]
  139288610: p38 MAP kinase [K04441; EC 2.7.11.24]
  mapk14a (139288858): p38 MAP kinase [K04441; EC 2.7.11.24]
  mapk13 (139289009): p38 MAP kinase [K04441; EC 2.7.11.24]
  mapk12b (139304797): p38 MAP kinase [K04441; EC 2.7.11.24]
  mapk11 (139304798): p38 MAP kinase [K04441; EC 2.7.11.24]
  jun (139287501): transcription factor AP-1 [K04448]
  139296508: transcription factor AP-1 [K04448]
  june (139301488): transcription factor AP-1 [K04448]
  atf2 (139292317): cyclic AMP-dependent transcription factor ATF-2 [K04450]
  myd88 (139304036): myeloid differentiation primary response protein MyD88 [K04729]
  irak1 (139288606): interleukin-1 receptor-associated kinase 1 [K04730; EC 2.7.11.1]
  irak4 (139286087): interleukin-1 receptor-associated kinase 4 [K04733; EC 2.7.11.1]
  nfkbiab (139297369): NF-kappa-B inhibitor alpha [K04734]
  nfkbiaa (139302027): NF-kappa-B inhibitor alpha [K04734]
  ube2d4 (139283651): ubiquitin-conjugating enzyme E2 D [K06689; EC 2.3.2.23]
  ube2d2 (139290948): ubiquitin-conjugating enzyme E2 D [K06689; EC 2.3.2.23]
  139291613: ubiquitin-conjugating enzyme E2 D [K06689; EC 2.3.2.23]
  139293890: ubiquitin-conjugating enzyme E2 D [K06689; EC 2.3.2.23]
  139298147: ubiquitin-conjugating enzyme E2 D [K06689; EC 2.3.2.23]
  ube2d1b (139302899): ubiquitin-conjugating enzyme E2 D [K06689; EC 2.3.2.23]
  ikbkb (139284470): inhibitor of nuclear factor kappa-B kinase subunit beta [K07209; EC 2.7.11.10]
  rel (139294002): c-Rel proto-oncogene protein [K09254]
  ube2na (139286164): ubiquitin-conjugating enzyme E2 N [K10580; EC 2.3.2.23]
  ube2nb (139304802): ubiquitin-conjugating enzyme E2 N [K10580; EC 2.3.2.23]
  ube2v1 (139282468): ubiquitin-conjugating enzyme E2 variant [K10704]
  139288710: ubiquitin-conjugating enzyme E2 variant [K10704]
  ube2v2 (139296046): ubiquitin-conjugating enzyme E2 variant [K10704]
  duox (139286716): dual oxidase [K13411; EC 1.6.3.1, 1.11.1.-]
  birc2 (139295736): baculoviral IAP repeat-containing protein 2/3 [K16060]
  faf1 (139287866): FAS-associated factor 1 [K20703]
